A KEGG organism pathway
Organism: Actinia tenebrosa (Australian red waratah sea anemone) (Eukaryotes > Animals > other Eumetazoa > Cnidarians)
The steps and any description are KEGG's general ones. This genome's genes are matched to them by orthology.

Reaction sequence 1 (genes listed for only part of it):
Step 1: L-Tyrosine <=> 3-(4-Hydroxyphenyl)pyruvate. L-Tyrosine + 2-Oxoglutarate <=> 3-(4-Hydroxyphenyl)pyruvate + L-Glutamate (R00734, EC 2.6.1.1, 2.6.1.5). Catalysed by tyrosine aminotransferase: 116288334; aspartate aminotransferase, cytoplasmic: 116291719; aspartate aminotransferase, mitochondrial: 116288528.
Step 2: 3-(4-Hydroxyphenyl)pyruvate => Homogentisate. Reaction R02521. No gene is listed for this step.
Step 3: Homogentisate => 4-Maleylacetoacetate. Homogentisate + Oxygen <=> 4-Maleylacetoacetate (R02519, EC 1.13.11.5). Catalysed by homogentisate 1,2-dioxygenase: 116303950.
Step 4: 4-Maleylacetoacetate <=> 4-Fumarylacetoacetate (R03181, EC 5.2.1.2). Catalysed by maleylacetoacetate isomerase: 116296398.
Step 5: 4-Fumarylacetoacetate => Acetoacetate + Fumarate. Acetoacetate + Fumarate <=> 4-Fumarylacetoacetate + H2O (R01364, EC 3.7.1.2). Catalysed by fumarylacetoacetase: 116295459.

Reaction sequence 2 (genes listed for only part of it):
Step 1: L-Tyrosine => 3,4-Dihydroxy-L-phenylalanine. L-Tyrosine + Oxygen <=> 3,4-Dihydroxy-L-phenylalanine + H2O (R00731, EC 1.14.18.1). Catalysed by tyrosinase: 116287291, 116297103, 116305009, 116298694, 116298734, 116305999.
Step 2: 3,4-Dihydroxy-L-phenylalanine => Dopamine. 3,4-Dihydroxy-L-phenylalanine <=> Dopamine + CO2 (R02080, EC 4.1.1.28). Catalysed by aromatic-L-amino-acid/L-tryptophan decarboxylase: 116296486.
Step 3: Dopamine => L-Noradrenaline. Reaction R02535. No gene is listed for this step.
Step 4: L-Noradrenaline => L-Adrenaline. Reaction R02533. No gene is listed for this step.

Further reactions:
* 5,6-Dihydroxyindole => Indole-5,6-quinone. 2 5,6-Dihydroxyindole + Oxygen <=> 2 Indole-5,6-quinone + 2 H2O (R04884, EC 1.14.18.1). Catalysed by tyrosinase: 116287291, 116297103, 116305009, 116298694, 116298734, 116305999.
* L-Tyrosine => Tyramine. L-Tyrosine <=> Tyramine + CO2 (R00736, EC 4.1.1.28). Catalysed by aromatic-L-amino-acid/L-tryptophan decarboxylase: 116296486.
* Tyramine => 4-Hydroxyphenylacetaldehyde. Tyramine + H2O + Oxygen <=> 4-Hydroxyphenylacetaldehyde + Ammonia + Hydrogen peroxide (R02382, EC 1.4.3.4). Catalysed by monoamine oxidase: 116296481, 116290482, 116308771.
* 3-Fumarylpyruvate => Pyruvate + Fumarate. 3-Fumarylpyruvate + H2O <=> Fumarate + Pyruvate (R01085, EC 3.7.1.5). Catalysed by acylpyruvate hydrolase: 116303444.
* L-Tyrosine => Dopaquinone. 3,4-Dihydroxy-L-phenylalanine + L-Tyrosine + Oxygen <=> Dopaquinone + 3,4-Dihydroxy-L-phenylalanine + H2O (R02078, EC 1.14.18.1). Catalysed by tyrosinase: 116287291, 116297103, 116305009, 116298694, 116298734, 116305999.
* 3-(4-Hydroxyphenyl)pyruvate <=> 2-Hydroxy-3-(4-hydroxyphenyl)propenoate (R03342, EC 5.3.2.1). Catalysed by phenylpyruvate tautomerase: 116288847.
* Dopamine => 3,4-Dihydroxyphenylacetaldehyde. Dopamine + H2O + Oxygen <=> 3,4-Dihydroxyphenylacetaldehyde + Ammonia + Hydrogen peroxide (R04300, EC 1.4.3.4). Catalysed by monoamine oxidase: 116296481, 116290482, 116308771.
* 3-Methoxytyramine => 3-Methoxy-4-hydroxyphenylacetaldehyde. 3-Methoxytyramine + H2O + Oxygen <=> 3-Methoxy-4-hydroxyphenylacetaldehyde + Hydrogen peroxide + Ammonia (R04890, EC 1.4.3.4). Catalysed by monoamine oxidase: 116296481, 116290482, 116308771.
* L-Noradrenaline => 3,4-Dihydroxymandelaldehyde. L-Noradrenaline + H2O + Oxygen <=> 3,4-Dihydroxymandelaldehyde + Ammonia + Hydrogen peroxide (R02532, EC 1.4.3.4). Catalysed by monoamine oxidase: 116296481, 116290482, 116308771.
* L-Normetanephrine => 3-Methoxy-4-hydroxyphenylglycolaldehyde. L-Normetanephrine + H2O + Oxygen <=> 3-Methoxy-4-hydroxyphenylglycolaldehyde + Ammonia + Hydrogen peroxide (R04893, EC 1.4.3.4). Catalysed by monoamine oxidase: 116296481, 116290482, 116308771.
* L-Adrenaline => 3,4-Dihydroxymandelaldehyde. L-Adrenaline + H2O + Oxygen <=> 3,4-Dihydroxymandelaldehyde + Methylamine + Hydrogen peroxide (R02919, EC 1.4.3.4). Catalysed by monoamine oxidase: 116296481, 116290482, 116308771.
* L-Metanephrine => 3-Methoxy-4-hydroxyphenylglycolaldehyde. L-Metanephrine + H2O + Oxygen <=> 3-Methoxy-4-hydroxyphenylglycolaldehyde + Hydrogen peroxide + Methylamine (R04894, EC 1.4.3.4). Catalysed by monoamine oxidase: 116296481, 116290482, 116308771.
* 3,4-Dihydroxyphenylethyleneglycol <=> 3,4-Dihydroxymandelaldehyde. 3,4-Dihydroxyphenylethyleneglycol + NAD+ <=> 3,4-Dihydroxymandelaldehyde + NADH + H+ (R04880, EC 1.1.1.1). Catalysed by S-(hydroxymethyl)glutathione dehydrogenase / alcohol dehydrogenase: 116288230.

Other genes on the map:
* 116301836: probable flavin-containing monoamine oxidase

The pathway described above: Tyrosine metabolism - Actinia tenebrosa (Australian red waratah sea anemone)
KEGG pathway aten00350
Class: Metabolism > Amino acid metabolism
